Organism: Candidatus Liberibacter africanus PTSAPSY. Proteins placed by automatic annotation (unreviewed entries).

Member: acyl phosphate:glycerol-3-phosphate acyltransferase (EC 2.3.1.275). Genes: plsY (G293_01195, A0A0G3I1W4)
  an acyl phosphate + sn-glycerol 3-phosphate = a 1-acyl-sn-glycero-3-phosphate + phosphate [RHEA:34075]
Member: phosphate acyltransferase (EC 2.3.1.274). Genes: plsX (G293_03855, A0A0G3I9G3)
  a fatty acyl-[ACP] + phosphate = an acyl phosphate + holo-[ACP] [RHEA:42292]

Pathway: phospholipid metabolism (lipid metabolism) in Candidatus Liberibacter africanus PTSAPSY.
